Carbohydrate-active enzymes of one genome, by CAZy family (locus or protein name [GenBank protein]).
Glycoside Hydrolases (GH) in 89 proteins; GlycosylTransferases (GT) in 51 proteins; Polysaccharide Lyases (PL) in 7 proteins; Carbohydrate Esterases (CE) in 7 proteins; Auxiliary Activitys (AA) in 1 proteins; Carbohydrate-Binding Modules (CBM) in 21 proteins

GH1
  AB9C65_05855 [XED38136.1]
  AB9C65_04840 [XED37947.1]
  AB9C65_08545 [XED38625.1]
  AB9C65_07135 [XED38365.1]
  AB9C65_22605 [XED36048.1]
  AB9C65_19195 [XED35417.1]
  AB9C65_20925 [XED35734.1]
  AB9C65_12330 [XED39289.1]
  AB9C65_04310 [XED37850.1]
  AB9C65_05940 [XED38153.1]
GH2
  AB9C65_12920 [XED39395.1]
  AB9C65_03325 (EbgA) [XED37672.1]
  AB9C65_28675 (LacZ) [XED39908.1]
GH3
  AB9C65_08585 (BglX) [XED38633.1]
  AB9C65_10605 [XED38995.1]
  AB9C65_16465 [XED34923.1]
  AB9C65_17380 (NagZ) (fragment) [XED35090.1]
GH4
  AB9C65_00105 [XED37080.1]
  AB9C65_06420 [XED38236.1]
  AB9C65_09450 [XED38794.1]
  AB9C65_18305 [XED35253.1]
  AB9C65_16605 [XED34947.1]
  AB9C65_00470 [XED37141.1]
  AB9C65_25245 [XED36533.1]
GH5+CBM35
  AB9C65_05850 [XED39670.1]
GH8
  AB9C65_01220 [XED37284.1]
  AB9C65_01265 (BcsZ) [XED37292.1]
GH13
  AB9C65_25235 (TreC) [XED36531.1]
  AB9C65_00955 [XED37236.1]
  AB9C65_09840 (AmyA) [XED38857.1]
  AB9C65_14260 (TreY) [XED34525.1]
  AB9C65_11980 [XED39227.1]
  AB9C65_12010 [XED39233.1]
GH18
  AB9C65_16820 [XED34990.1]
GH18+CBM5
  AB9C65_24040 [XED36316.1]
GH19+CBM73
  AB9C65_23085 [XED36130.1]
GH23
  AB9C65_26160 [XED36707.1]
  AB9C65_10585 (EmtA) [XED38991.1]
  AB9C65_06805 (MltF) [XED38303.1]
  AB9C65_03925 (MltC) [XED39653.1]
  AB9C65_24190 (SltY) [XED36345.1]
GH23+CBM50+CBM50
  AB9C65_22945 (MltD) [XED36110.1]
GH24
  AB9C65_01325 [XED37304.1]
GH28
  AB9C65_21060 [XED35760.1]
GH31
  AB9C65_27815 [XED36993.1]
  AB9C65_00420 (YicI) [XED37132.1]
  AB9C65_19170 [XED35412.1]
GH32
  AB9C65_20910 [XED35731.1]
  AB9C65_04775 [XED37936.1]
GH33
  AB9C65_13080 [XED39425.1]
GH36
  AB9C65_03045 [XED37621.1]
  AB9C65_27615 [XED36956.1]
GH37
  AB9C65_10590 [XED38992.1]
  AB9C65_01335 [XED37306.1]
GH42
  AB9C65_21565 [XED35853.1]
  AB9C65_25425 [XED36567.1]
GH43
  AB9C65_23515 [XED36213.1]
GH43+CBM91
  AB9C65_15860 [XED34819.1]
  AB9C65_03790 [XED37757.1]
  AB9C65_03235 [XED37656.1]
  AB9C65_06405 [XED38233.1]
  AB9C65_27725 [XED36975.1]
GH53
  AB9C65_21570 [XED35854.1]
GH63
  AB9C65_03300 (YgjK) [XED37668.1]
GH77
  AB9C65_01845 (MalQ) [XED37402.1]
GH78
  AB9C65_14765 [XED34617.1]
GH88
  AB9C65_27695 [XED36969.1]
GH91
  AB9C65_27585 [XED36951.1]
GH102
  AB9C65_05205 (MltA) [XED38015.1]
GH103
  AB9C65_06020 (MltB) [XED38169.1]
GH105
  AB9C65_10005 [XED38884.1]
GH108
  AB9C65_16315 [XED34898.1]
  AB9C65_14085 [XED39611.1]
  AB9C65_24050 [XED36318.1]
  AB9C65_15650 [XED34781.1]
GH127
  AB9C65_00875 [XED37220.1]
GH186
  AB9C65_17600 (MdoG) [XED35131.1]
  AB9C65_15070 [XED34675.1]
GHnc
  AB9C65_11220 (fragment) [XED39098.1]
  AB9C65_00960 [XED37237.1]
  AB9C65_15995 [XED34841.1]
  AB9C65_29740 [XED40130.1]
  AB9C65_17430 (YceG) [XED35100.1]
GT2
  AB9C65_01200 (BcsA) [XED37281.1]
  AB9C65_22785 [XED36080.1]
  AB9C65_00685 [XED37183.1]
  AB9C65_09075 [XED38725.1]
  AB9C65_00760 [XED37198.1]
  AB9C65_01255 (BcsA) [XED37290.1]
  AB9C65_09170 [XED38743.1]
  AB9C65_01540 (ArnC) [XED37343.1]
  AB9C65_09160 [XED38741.1]
  AB9C65_09090 [XED38728.1]
  AB9C65_09080 [XED38726.1]
  AB9C65_09060 [XED38722.1]
  AB9C65_00695 [XED37185.1]
  AB9C65_17595 (MdoH) [XED35130.1]
  AB9C65_09755 [XED38842.1]
GT4
  AB9C65_09165 [XED38742.1]
  AB9C65_00705 [XED37187.1]
  AB9C65_22795 [XED36082.1]
  AB9C65_22790 [XED36081.1]
  AB9C65_00700 [XED37186.1]
  AB9C65_18430 [XED35276.1]
GT4+GT2
  AB9C65_25880 [XED36652.1]
GT5
  AB9C65_28420 (GlgA) [XED39982.1]
  AB9C65_01805 (GlgA) [XED37394.1]
GT9
  AB9C65_00735 (RfaC) [XED37193.1]
  AB9C65_16870 [XED39785.1]
  AB9C65_00720 [XED37190.1]
  AB9C65_00740 (RfaF) [XED37194.1]
  AB9C65_00710 (RfaQ) [XED37188.1]
GT19
  AB9C65_23105 (LpxB) [XED36134.1]
GT20
  AB9C65_09985 (OtsA) [XED38880.1]
GT26
  AB9C65_27075 (WecG) [XED36861.1]
GT28
  AB9C65_23615 (MurG) [XED36233.1]
GT30
  AB9C65_00690 (WaaA) [XED37184.1]
GT35
  AB9C65_01840 (MalP) [XED37401.1]
  AB9C65_01810 (GlgP) [XED37395.1]
GT51
  AB9C65_06965 (PbpC) [XED38334.1]
  AB9C65_23260 (MrcB) [XED36165.1]
  AB9C65_02720 (MtgA) [XED37560.1]
  AB9C65_01885 (MrcA) [XED37410.1]
GT56
  AB9C65_27085 [XED36863.1]
GT73
  AB9C65_00730 [XED37192.1]
GT83
  AB9C65_01555 (ArnT) [XED37346.1]
GT111+GT8
  AB9C65_09150 [XED38739.1]
GT119
  AB9C65_20235 (MrdB) [XED35602.1]
  AB9C65_23620 (FtsW) [XED36234.1]
GT120
  AB9C65_27080 (WzyE) [XED36862.1]
GT121
  AB9C65_00725 [XED37191.1]
GT122
  AB9C65_09070 [XED38724.1]
PL2
  AB9C65_17990 [XED35201.1]
PL9
  AB9C65_28050 [XED37034.1]
PL17
  AB9C65_10445 [XED38968.1]
PL22
  AB9C65_04785 [XED37938.1]
  AB9C65_04750 [XED37931.1]
PL38
  AB9C65_10475 [XED38974.1]
  AB9C65_10450 [XED38969.1]
CE4
  AB9C65_18050 (PuuE) [XED35211.1]
CE8
  AB9C65_19500 [XED35476.1]
  AB9C65_14930 [XED34647.1]
CE9
  AB9C65_27405 (NagA) [XED36918.1]
  AB9C65_03060 (NagA) [XED37624.1]
  AB9C65_20075 (NagA) [XED35577.1]
CE11
  AB9C65_23585 (LpxC) [XED36227.1]
AA10+CBM73
  AB9C65_25205 (GbpA) [XED36526.1]
CBM34+GH13
  AB9C65_22000 (MalZ) [XED35938.1]
CBM41+CBM48+GH13
  AB9C65_23275 (PulA) [XED36168.1]
CBM48+GH13
  AB9C65_28430 (GlgB) [XED39984.1]
  AB9C65_01795 (GlgX) [XED37392.1]
  AB9C65_01790 (GlgB) [XED37391.1]
  AB9C65_14265 (TreZ) [XED34526.1]
CBM50
  AB9C65_10160 (MepM) [XED38913.1]
  AB9C65_04415 (ActS) [XED37870.1]
  AB9C65_05585 (NlpD) [XED38085.1]
  AB9C65_13820 (LysM) [XED39565.1]

This is Klebsiella pasteurii 2023CK-01306.